Organism: Mycobacterium helveticum. Proteins placed by automatic annotation (unreviewed entries).

Sub-pathway: sn-glycerol 3-phosphate from glycerol
Step 1 of 1: glycerol kinase (EC 2.7.1.30). Genes: glpK (FPZ47_26955, A0A557WVL7)
  glycerol + ATP = sn-glycerol 3-phosphate + ADP + H(+) [RHEA:21644]

Pathway: glycerol degradation via glycerol kinase pathway (polyol metabolism) in Mycobacterium helveticum.
